MapMan bin: Photosynthesis > calvin cycle
Species: Tarenaya hassleriana
Database: MapMan bin assignment (PLAZA 5.0)
Identifier: 1.2
Parent bin: Photosynthesis
Child terms with annotated genes: Photosynthesis > calvin cycle > ribulose-1,5-bisphosphat carboxylase/oxygenase (RuBisCo) activity (28); Photosynthesis > calvin cycle > phosphopentose epimerase (2); Photosynthesis > calvin cycle > phosphoribulokinase (2); Photosynthesis > calvin cycle > NADPH-dependent malate dehydrogenase (1); Photosynthesis > calvin cycle > phosphoglycerate kinase (1); Photosynthesis > calvin cycle > glyceraldehyde 3-phosphate dehydrogenase (2); Photosynthesis > calvin cycle > triosephosphate isomerase (2); Photosynthesis > calvin cycle > fructose 1,6-bisphosphate aldolase (4); Photosynthesis > calvin cycle > fructose-1,6-bisphosphatase (1); Photosynthesis > calvin cycle > transketolase (3); Photosynthesis > calvin cycle > sedoheptulose-1,7-bisphosphatase (2); Photosynthesis > calvin cycle > ribose 5-phosphate isomerase (2)

Photosynthesis > calvin cycle > ribulose-1,5-bisphosphat carboxylase/oxygenase (RuBisCo) activity (28):
THA.LOC104799246 THA.LOC104799537 THA.LOC104799611 THA.LOC104800009 THA.LOC104800590 THA.LOC104801808 THA.LOC104803942 THA.LOC104805566 THA.LOC104807280 THA.LOC104807531 THA.LOC104808344 THA.LOC104808988 THA.LOC104810987 THA.LOC104811066 THA.LOC104811545 THA.LOC104811719 THA.LOC104812978 THA.LOC104814358 THA.LOC104815076 THA.LOC104815279 THA.LOC104815739 THA.LOC104816251 THA.LOC104821498 THA.LOC104821932 THA.LOC104822534
THA.LOC104822700 THA.LOC104824285 THA.LOC104827584

Photosynthesis > calvin cycle > phosphopentose epimerase (2):
THA.LOC104801478, THA.LOC104819409

Photosynthesis > calvin cycle > phosphoribulokinase (2):
THA.LOC104798502, THA.LOC104812730

Photosynthesis > calvin cycle > NADPH-dependent malate dehydrogenase (1):
THA.LOC104824214

Photosynthesis > calvin cycle > phosphoglycerate kinase (1):
THA.LOC104816988

Photosynthesis > calvin cycle > glyceraldehyde 3-phosphate dehydrogenase (2):
- THA.LOC104805297
- THA.LOC104813182

Photosynthesis > calvin cycle > triosephosphate isomerase (2):
- THA.LOC104824776
- THA.LOC104804100

Photosynthesis > calvin cycle > fructose 1,6-bisphosphate aldolase (4):
- THA.LOC104804115
- THA.LOC104805054
- THA.LOC104807769
- THA.LOC104824793

Photosynthesis > calvin cycle > fructose-1,6-bisphosphatase (1):
THA.LOC104805680

Photosynthesis > calvin cycle > transketolase (3):
- THA.LOC104802453
- THA.LOC104815243
- THA.LOC104817240

Photosynthesis > calvin cycle > sedoheptulose-1,7-bisphosphatase (2):
- THA.LOC104810071
- THA.LOC104824303

Photosynthesis > calvin cycle > ribose 5-phosphate isomerase (2):
THA.LOC104802829, THA.LOC104818637
